L-arginine biosynthesis in Fischerella major NIES-592

Class: Amino-acid biosynthesis. Proteins placed by automatic annotation (unreviewed entries).

Sub-pathway: N(2)-acetyl-L-ornithine from L-glutamate
Step 1 of 4: amino-acid N-acetyltransferase (EC 2.3.1.1); glutamate N-acetyltransferase (EC 2.3.1.35). Genes: argJ (NIES592_15670, A0A1U7GXI9)
  L-glutamate + acetyl-CoA = N-acetyl-L-glutamate + CoA + H(+) [RHEA:24292]
  N(2)-acetyl-L-ornithine + L-glutamate = N-acetyl-L-glutamate + L-ornithine [RHEA:15349]
Step 2 of 4: acetylglutamate kinase (EC 2.7.2.8). Genes: argB (NIES592_10870, A0A1U7H118)
  N-acetyl-L-glutamate + ATP = N-acetyl-L-glutamyl 5-phosphate + ADP [RHEA:14629]
Step 3 of 4: N-acetyl-gamma-glutamyl-phosphate reductase (EC 1.2.1.38). Genes: argC (NIES592_23020, A0A1U7GT37)
  N-acetyl-L-glutamate 5-semialdehyde + phosphate + NADP(+) = N-acetyl-L-glutamyl 5-phosphate + NADPH + H(+) [RHEA:21588]
Step 4 of 4: acetylornithine transaminase (EC 2.6.1.11). Genes: argD (NIES592_11210, A0A1U7GZG7)
  N(2)-acetyl-L-ornithine + 2-oxoglutarate = N-acetyl-L-glutamate 5-semialdehyde + L-glutamate [RHEA:18049]

Sub-pathway: carbamoyl phosphate from bicarbonate
Step 1 of 1: carbamoyl-phosphate synthase (glutamine-hydrolyzing) (EC 6.3.5.5). Genes: carA (NIES592_11145, A0A1U7GZB1)
  hydrogencarbonate + L-glutamine + 2 ATP + H2O = carbamoyl phosphate + L-glutamate + 2 ADP + phosphate + 2 H(+) [RHEA:18633]
  L-glutamine + H2O = L-glutamate + NH4(+) [RHEA:15889]
Step 1 of 1: carbamoyl-phosphate synthase (glutamine-hydrolyzing) (EC 6.3.5.5); carbamoyl-phosphate synthase (ammonia) (EC 6.3.4.16). Genes: carB (NIES592_03450, A0A1U7H5Z8)
  hydrogencarbonate + L-glutamine + 2 ATP + H2O = carbamoyl phosphate + L-glutamate + 2 ADP + phosphate + 2 H(+) [RHEA:18633]
  hydrogencarbonate + NH4(+) + 2 ATP = carbamoyl phosphate + 2 ADP + phosphate + 2 H(+) [RHEA:18029]

Sub-pathway: L-arginine from L-ornithine and carbamoyl phosphate
Step 2 of 3: argininosuccinate synthase (EC 6.3.4.5). Genes: argG (NIES592_12780, A0A1U7GYL1)
  L-citrulline + L-aspartate + ATP = 2-(N(omega)-L-arginino)succinate + AMP + diphosphate + H(+) [RHEA:10932]
Step 3 of 3: argininosuccinate lyase (EC 4.3.2.1). Genes: argH (NIES592_04660, A0A1U7H2Q3)
  2-(N(omega)-L-arginino)succinate = fumarate + L-arginine [RHEA:24020]
